N(7)-methylguanine-tRNA biosynthesis in Parahaliea maris

Class: tRNA modification. Proteins placed by automatic annotation (unreviewed entries).

Member: tRNA (guanine(46)-N(7))-methyltransferase (EC 2.1.1.33). Genes: trmB (FV139_09235, A0A5C9A395)
  guanosine(46) in tRNA + S-adenosyl-L-methionine = N(7)-methylguanosine(46) in tRNA + S-adenosyl-L-homocysteine [RHEA:42708]
